Proline degradation in Acidothermus cellulolyticus 11B ATCC 43068

Genome GCF_000015025.1 (Actinomycetota); 2 of 2 orthologous groups present.

- AdhE, Succinate-semialdehyde dehydrogenase (COG1012; EC 1.2.1.16): ACEL_RS02265 (WP_011719274.1, 457 aa), ACEL_RS05620 (WP_011719927.1, 479 aa), ACEL_RS05660 (WP_011719935.1, 493 aa), ACEL_RS06615 (WP_011720120.1, 478 aa), ACEL_RS07395 (WP_011720270.1, 556 aa), ACEL_RS09040 (WP_238378027.1, 551 aa), ACEL_RS09300 (WP_011720634.1, 496 aa), ACEL_RS09555 (WP_011720685.1, 453 aa), ACEL_RS10105 (WP_011720791.1, 457 aa)
  (1) succinate semialdehyde + NADP(+) + H2O = succinate + NADPH + 2 H(+). (2) succinate semialdehyde + NAD(+) + H2O = succinate + NADH + 2 H(+)
- PutA, Proline dehydrogenase (COG0506; EC 1.5.5.2): ACEL_RS01290 (WP_011719085.1, 317 aa)
  L-proline + a quinone = (S)-1-pyrroline-5-carboxylate + a quinol + H(+)
